# Starch and sucrose metabolism - Geitlerinema sp. PCC 7407
KEGG pathway gei00500
Organism: Geitlerinema sp. PCC 7407 (Prokaryotes > Bacteria > Cyanobacteriota > Geitlerinema)
The steps and any description are KEGG's general ones. This genome's genes are matched to them by orthology.
Only part of this genome's gene assignments is listed here.
Class: Metabolism > Carbohydrate metabolism

Glycogen biosynthesis, glucose-1P => glycogen/starch (module M00854, complete in this genome)
(1) D-Glucose 1-phosphate => UDP-glucose. UTP + D-Glucose 1-phosphate <=> Diphosphate + UDP-glucose (R00289, EC 2.7.7.9). Catalysed by UTP---glucose-1-phosphate uridylyltransferase: GEI7407_0275.
(2) UDP-glucose => Amylose. Reaction R00292.
(3) From the substrate of step 1: D-Glucose 1-phosphate => ADP-glucose. ATP + D-Glucose 1-phosphate <=> Diphosphate + ADP-glucose (R00948, EC 2.7.7.27). Catalysed by glucose-1-phosphate adenylyltransferase: GEI7407_1527.
(4) ADP-glucose => Amylose. Reaction R02421.
(5) Amylose <=> Starch (R02110, EC 2.4.1.18). Catalysed by 1,4-alpha-glucan branching enzyme: GEI7407_0702, GEI7407_3272.

Further reactions
  1-alpha-D-[(1->4)-alpha-D-Glucosyl](n-1)-alpha-D-glucopyranoside => alpha,alpha-Trehalose. 1-alpha-D-[(1->4)-alpha-D-Glucosyl](n-1)-alpha-D-glucopyranoside + H2O <=> alpha,alpha-Trehalose + Maltodextrin (R11256, EC 3.2.1.141). Catalysed by maltooligosyltrehalose trehalohydrolase: GEI7407_0258.
  Starch => D-Glucose 1-phosphate. Starch + Orthophosphate <=> Amylose + D-Glucose 1-phosphate (R02111, EC 2.4.1.1). Catalysed by glycogen phosphorylase: GEI7407_3005.
  D-Glucose => D-Glucose 6-phosphate. ATP + D-Glucose <=> ADP + D-Glucose 6-phosphate (R00299, EC 2.7.1.2). Catalysed by glucokinase: GEI7407_0906.
  Starch <=> Dextrin + Maltose (R02112, EC 3.2.1.133). Catalysed by cyclomaltodextrinase / maltogenic alpha-amylase / neopullulanase: GEI7407_1360.
  Maltose => D-Glucose. Maltose + H2O <=> 2 D-Glucose (R00028, EC 3.2.1.20). Catalysed by alpha-glucosidase: GEI7407_0565.
  Starch <=> Cyclomaltodextrin (R11260, EC 2.4.1.19). Catalysed by cyclomaltodextrin glucanotransferase: GEI7407_0132.
  Cyclomaltodextrin => Maltodextrin. Cyclomaltodextrin + H2O <=> Maltodextrin (R03122, EC 3.2.1.54). Catalysed by cyclomaltodextrinase / maltogenic alpha-amylase / neopullulanase: GEI7407_1360.
  Maltodextrin => Maltose. Maltodextrin + H2O <=> Maltose (R11262, EC 3.2.1.133). Catalysed by cyclomaltodextrinase / maltogenic alpha-amylase / neopullulanase: GEI7407_1360.
  Sucrose => D-Glucose + D-Fructose. Sucrose + H2O <=> D-Fructose + D-Glucose (R00801, EC 3.2.1.20). Catalysed by alpha-glucosidase: GEI7407_0565.
  D-Fructose => D-Fructose 6-phosphate. ATP + D-Fructose <=> ADP + D-Fructose 6-phosphate (R00760, EC 2.7.1.4). Catalysed by fructokinase: GEI7407_0334.

Modules complete in this genome
  Glycogen biosynthesis, glucose-1P => glycogen/starch (M00854)
